Clade-specific metabolism > Brassicaceae > glucosinolate degradation > nitrilase
Helianthus annuus, MapMan bin assignment (PLAZA 5.0)

Identifier: 30.1.2.5
Parent bin: Clade-specific metabolism > Brassicaceae > glucosinolate degradation

Genes assigned to this bin (2):
- HanXRQChr13g0420411
- HanXRQChr03g0091481
